glycolysis I (from glucose 6-phosphate)

Organism: Zea mays CML103
Source: MaizeGDB_E2P2_CML103 E2P2 pathway table (computationally predicted pathway/genome database)

Identifier: GLYCOLYSIS
Synonyms: Embden-Meyerhof pathway; Embden-Meyerhof-Parnas pathway; EMP pathway; glycolysis (plastidic)
Pathway class: Glycolysis
Linked pathways: pyruvate -> pyruvate decarboxylation to acetyl CoA -> Amino Acid Biosynthesis; 3-phospho-D-glycerate -> L-serine biosynthesis I; β-D-fructofuranose 6-phosphate -> D-allose degradation -> D-mannose degradation -> D-sorbitol degradation II
Evidence in the reference record: experimental

Summary (from the reference record of this pathway):
General Information: The glycolysis pathway represented here is also known as the 'Embden-Meyerhof-Parnas pathway'. First identified in yeast cells and mammalian tissue, it is now also seen as the 'central' metabolic pathway in plants, and can be found, if at least in part, in all organisms. Glycolysis has evolved as a catabolic anaerobic pathway that fulfills two essential functions: i) it oxidizes hexoses to generate ATP, reductants and pyruvate, and ii) it is an amphibolic pathway (pathway that involves both catabolism and anabolism) because it can reversibly produce hexoses from various low-molecular weight molecules. The ultimate purpose of the pathway is to convert carbon in its reduced form in storage carbohydrates (e.g. glycogen, starch and simpler carbohydrates such as sucrose, D-glucose and D-galactose). In plants, glycolysis is the predominant pathway fueling respiration (see TCA cycle II (plants and fungi)) because, unlike animal mitochondria, plant mitochondria rarely respire fatty acids. In plants, this pathway occurs in two different subcellular locations: the cytosol and plastids, which are the sites of sucrose degradation III (sucrose invertase) and starch degradation I, respectively. Whereas the plastidic glycolysis pathway (this pathway) is identical to the conventional microbial glycolysis, the cytosolic pathway (see glycolysis IV (plant cytosol)) is slightly modified. These pathways can interact with one another though the action of highly selective transporters present in the inner plastid envelope. In chloroplasts in the dark, as well as in plastids of non-photosynthetic tissues, the primary function of glycolysis I (from glucose 6-phosphate) is the degradation of starch to generate carbon skeletons, reductants and ATP for anabolic pathways such as that of fatty acid biosynthesis initiation I via pyruvate decarboxylation to acetyl CoA. In the cytosol, the same products are generated from the degradation of sucrose via glycolysis IV (plant cytosol). In developing oil seeds, phosphoenoylpyruvate derived from glycolysis IV (plant cytosol) is transported from the cytosol to plastids, where it is further converted to pyruvate then acetyl-CoA to fuel fatty acid and oil biosynthesis[PMID 17892448, 17557808]. The pathway starts with β-D-glucose 6-phosphate, which is made available from a variety of sources (in the plant plastids, it results from starch degradation I). The first committed step of glycolysis is the reversible conversion of β-D-glucose 6-phosphate into β-D-fructofuranose 6-phosphate by an hexose phosphate isomerase, which changes the pyranose configuration of glucose into the furanose configuration of fructose. The second step is catalyzed by a phosphofructokinase in the presence of ATP; this step is irreversible (in the cytosol of plants, see sucrose degradation III (sucrose invertase), an alternative enzyme uses diphosphate instead of ATP). The third step is catalyzed by an aldolase which cleaves fructose 1,6-bisphosphate into interconvertable (they are keto-enol tautomers) two three-carbon fragments: D-glyceraldehyde 3-phosphate and dihydroxyacetone phosphate. The interconversion of these tautomers is facilitated by a triose phosphate isomerase. The following reaction, which adds one phosphate residue to D-glyceraldehyde 3-phosphate to form 1,3-bisphospho-D-glycerate, is freely reversible and requires NAD+ and phosphate. The next step releases one molecule of ATP during the conversion of 1,3-bisphospho-D-glycerate into 3-phospho-D-glycerate by a Mg2+-dependent glyceraldehyde-3-phosphate kinase. The next step requires little energy change and leads to the reversible transfer of a phosphate group from the 3- to the 2-hydroxyl group of glycerate, leading to the formation of 2-phospho-D-glycerate. The removal of a molecule of water by an enolase in the presence of Mg2+ converts 2-phospho-D-glycerate into phosphoenolpyruvate (PEP). The final step of glycolysis involves the ketolization of PEP to pyruvate by a pyruvate kinase, leading to the release of a molecule of ATP. Note on the sucrose-starch relationship: Sucrose and starch biosyntheses are compartmentalized. Sucrose is synthesized in the cytosol, whereas starch is produced in the plastids. The two metabolic route intersect however at the level of 3-phospho-D-glycerate, which can be translocated across the chloroplast membrane via a 3PGA/Pi translocator.

Steps:
1. an [HPr protein]-Nπ-phospho-L-histidine [in] + D-glucopyranose [out] => D-glucopyranose 6-phosphate [in] + an [HPr]-L-histidine [in] (EC 2.7.1.199; TRANS-RXN-157; location: inner membrane (sensu Gram-negative Bacteria))
   no enzyme is linked to this step in the database
2. α-D-glucose 6-phosphate <=> β-D-fructofuranose 6-phosphate (EC 5.3.1.9; PGLUCISOM-RXN)
   enzyme: glucose-6-phosphate isomerase, encoded by Zm00021ab059670, Zm00021ab101490, Zm00021ab320970
3. ATP + β-D-fructofuranose 6-phosphate => H+ + ADP + β-D-fructofuranose 1,6-bisphosphate (EC 2.7.1.11; 6PFRUCTPHOS-RXN)
   enzyme: 6-phosphofructokinase, encoded by Zm00021ab005390, Zm00021ab041250, Zm00021ab048950, Zm00021ab099870, Zm00021ab121710, Zm00021ab127740, Zm00021ab155490, Zm00021ab176410, Zm00021ab275190, Zm00021ab288740, Zm00021ab298090, Zm00021ab321900, Zm00021ab339910, Zm00021ab343420, Zm00021ab356770, Zm00021ab383200, Zm00021ab432580
4. β-D-fructofuranose 1,6-bisphosphate <=> glycerone phosphate + D-glyceraldehyde 3-phosphate (EC 4.1.2.13; F16ALDOLASE-RXN)
   enzyme: fructose-bisphosphate aldolase, encoded by Zm00021ab042920, Zm00021ab127030, Zm00021ab145280, Zm00021ab160740, Zm00021ab203600, Zm00021ab244150, Zm00021ab340440, Zm00021ab371510, Zm00021ab392910, Zm00021ab415700, Zm00021ab439010
5. glycerone phosphate <=> D-glyceraldehyde 3-phosphate (EC 5.3.1.1; TRIOSEPISOMERIZATION-RXN)
   enzyme: triose-phosphate isomerase, encoded by Zm00021ab018130, Zm00021ab038550, Zm00021ab104120, Zm00021ab125140, Zm00021ab324750, Zm00021ab325410, Zm00021ab341750, Zm00021ab348560, Zm00021ab352250, Zm00021ab373830
6. D-glyceraldehyde 3-phosphate + phosphate + NAD+ <=> H+ + 3-phospho-D-glyceroyl phosphate + NADH (EC 1.2.1.12; GAPOXNPHOSPHN-RXN)
   enzyme: glyceraldehyde-3-phosphate dehydrogenase (phosphorylating), encoded by Zm00021ab081190, Zm00021ab110610, Zm00021ab119890, Zm00021ab130970, Zm00021ab137340, Zm00021ab175620, Zm00021ab179880, Zm00021ab185380, Zm00021ab186270, Zm00021ab210150, Zm00021ab210230, Zm00021ab236020, Zm00021ab249680, Zm00021ab265520, Zm00021ab400070, Zm00021ab432140, Zm00021ab432210
   follows step 4
7. 3-phospho-D-glyceroyl phosphate + ADP <=> 3-phospho-D-glycerate + ATP (EC 2.7.2.3; PHOSGLYPHOS-RXN)
   enzyme: phosphoglycerate kinase, encoded by Zm00021ab047610, Zm00021ab152050, Zm00021ab235920, Zm00021ab296260, Zm00021ab359220
8. 3-phospho-D-glycerate <=> 2-phospho-D-glycerate (EC 5.4.2.11; RXN-15513)
   enzyme: phosphoglycerate mutase (2,3-diphosphoglycerate-dependent), encoded by Zm00021ab088640, Zm00021ab127650, Zm00021ab172450, Zm00021ab196680, Zm00021ab438650
9. 2-phospho-D-glycerate <=> phosphoenolpyruvate + H2O (EC 4.2.1.11; 2PGADEHYDRAT-RXN)
   enzyme: phosphopyruvate hydratase, encoded by Zm00021ab000310, Zm00021ab011970, Zm00021ab026900, Zm00021ab242950, Zm00021ab267500, Zm00021ab274290, Zm00021ab283280, Zm00021ab283290, Zm00021ab316600, Zm00021ab384210, Zm00021ab404280, Zm00021ab441340
10. H+ + phosphoenolpyruvate + ADP => pyruvate + ATP (EC 2.7.1.40; PEPDEPHOS-RXN)
   enzyme: pyruvate kinase, encoded by Zm00021ab024200, Zm00021ab052670, Zm00021ab061190, Zm00021ab066450, Zm00021ab092460, Zm00021ab129920, Zm00021ab159740, Zm00021ab170370, Zm00021ab199420, Zm00021ab306020, Zm00021ab396750, Zm00021ab413720, Zm00021ab441610

Alternative and reverse reactions (not steps of the forward route):
- reverse (gluconeogenic) reaction: β-D-fructofuranose 1,6-bisphosphate + H2O => β-D-fructofuranose 6-phosphate + phosphate (EC 3.1.3.11; F16BDEPHOS-RXN; location: periplasm (sensu Gram-negative Bacteria), cytosol)
   enzyme: fructose-bisphosphatase, encoded by Zm00021ab012020, Zm00021ab148080, Zm00021ab355050, Zm00021ab395890
- reverse (gluconeogenic) reaction: H2O + pyruvate + ATP <=> 2 H+ + phosphate + phosphoenolpyruvate + AMP (EC 2.7.9.2; PEPSYNTH-RXN)
   no enzyme is linked to this step in the database
- alternative to step 8: 3-phospho-D-glycerate <=> 2-phospho-D-glycerate (EC 5.4.2.12; 3PGAREARR-RXN)
   enzyme: phosphoglycerate mutase (2,3-diphosphoglycerate-independent), encoded by Zm00021ab015730, Zm00021ab031020, Zm00021ab036480, Zm00021ab073910, Zm00021ab124290, Zm00021ab138650, Zm00021ab151090, Zm00021ab235760, Zm00021ab374940, Zm00021ab418230

Genes (107): Zm00021ab012020, Zm00021ab148080, Zm00021ab355050, Zm00021ab395890, Zm00021ab059670, Zm00021ab101490, Zm00021ab320970, Zm00021ab005390, Zm00021ab041250, Zm00021ab048950, Zm00021ab099870, Zm00021ab121710, Zm00021ab127740, Zm00021ab155490, Zm00021ab176410, Zm00021ab275190, Zm00021ab288740, Zm00021ab298090, Zm00021ab321900, Zm00021ab339910, Zm00021ab343420, Zm00021ab356770, Zm00021ab383200, Zm00021ab432580, Zm00021ab042920, Zm00021ab127030, Zm00021ab145280, Zm00021ab160740, Zm00021ab203600, Zm00021ab244150, Zm00021ab340440, Zm00021ab371510, Zm00021ab392910, Zm00021ab415700, Zm00021ab439010, Zm00021ab018130, Zm00021ab038550, Zm00021ab104120, Zm00021ab125140, Zm00021ab324750, Zm00021ab325410, Zm00021ab341750, Zm00021ab348560, Zm00021ab352250, Zm00021ab373830, Zm00021ab081190, Zm00021ab110610, Zm00021ab119890, Zm00021ab130970, Zm00021ab137340, Zm00021ab175620, Zm00021ab179880, Zm00021ab185380, Zm00021ab186270, Zm00021ab210150, Zm00021ab210230, Zm00021ab236020, Zm00021ab249680, Zm00021ab265520, Zm00021ab400070, Zm00021ab432140, Zm00021ab432210, Zm00021ab047610, Zm00021ab152050, Zm00021ab235920, Zm00021ab296260, Zm00021ab359220, Zm00021ab088640, Zm00021ab127650, Zm00021ab172450, Zm00021ab196680, Zm00021ab438650, Zm00021ab015730, Zm00021ab031020, Zm00021ab036480, Zm00021ab073910, Zm00021ab124290, Zm00021ab138650, Zm00021ab151090, Zm00021ab235760, Zm00021ab374940, Zm00021ab418230, Zm00021ab000310, Zm00021ab011970, Zm00021ab026900, Zm00021ab242950, Zm00021ab267500, Zm00021ab274290, Zm00021ab283280, Zm00021ab283290, Zm00021ab316600, Zm00021ab384210, Zm00021ab404280, Zm00021ab441340, Zm00021ab024200, Zm00021ab052670, Zm00021ab061190, Zm00021ab066450, Zm00021ab092460, Zm00021ab129920, Zm00021ab159740, Zm00021ab170370, Zm00021ab199420, Zm00021ab306020, Zm00021ab396750, Zm00021ab413720, Zm00021ab441610
